One subsystem of Corynebacterium-Pseudopelargi (paromita98/RECONSTRUCTION-OF-GENOME-SCALE-METABOLIC-MODEL), a genome-scale metabolic model of Corynebacterium pseudopelargi: 4 reactions and 3 genes.

- H2O + L-Methionine → NH3 + MTTL + 2-Oxobutyrate in the cytosol. L-methionine methanethiol-lyase (deaminating;2-oxobutanoate-forming) (EC 4.4.1.11), encoded by NZ_CP033898_1_1880594_1881892 or NZ_CP033898_1_538565_539707. KEGG R00654; MetaNetX MNXR101474.
- H2O + Selenomethionine ⇌ NH3 + 2-Oxobutyrate + Methaneselenol in the cytosol. Selenomethionine methanethiol-lyase (deaminating) (EC 4.4.1.1, 4.2.1.15), encoded by NZ_CP033898_1_538592_539713. KEGG R04770; MetaNetX MNXR109104.
- L-Methionine ⇌ MTTL + 2-Aminobut-2-enoate in the cytosol. L-methionine methanethiol-lyase (EC 4.4.1.11), encoded by NZ_CP033898_1_1880594_1881892 or NZ_CP033898_1_538565_539707. KEGG R08635; MetaNetX MNXR112155.
- H2O + 2-Aminobut-2-enoate → NH3 + 2-Oxobutyrate in the cytosol. 2-Aminobut-2-enoate aminohydrolase (spontaneous) (EC 4.4.1.1, 4.2.1.15), encoded by NZ_CP033898_1_538592_539713. KEGG R08637; MetaNetX MNXR112157.

Genes: NZ_CP033898_1_1880594_1881892, NZ_CP033898_1_538565_539707, NZ_CP033898_1_538592_539713

Subsystem: seleno-amino acid detoxification and volatilization III